Pathway: Sulfoquinovose metabolism - Theobroma cacao (cacao)
KEGG pathway tcc00566
Organism: Theobroma cacao (cacao) (Eukaryotes > Plants > Eudicots > Mallow family)
Projected from a reference pathway through KEGG orthologs, so not all of it need apply to this organism.

Sulfoquinovosyldiacylglycerol (SQDG) biosynthesis, glucose-1P => SQDG (module M01048, complete in this genome):
(1) D-Glucose 1-phosphate => UDP-glucose. UTP + D-Glucose 1-phosphate <=> Diphosphate + UDP-glucose (R00289, EC 2.7.7.9). Catalysed by UTP---glucose-1-phosphate uridylyltransferase: UGP3 (18585817).
(2) UDP-glucose => UDP-6-sulfoquinovose. UDP-glucose + Sulfite <=> UDP-6-sulfoquinovose + H2O (R05775, EC 3.13.1.1). Catalysed by UDP-sulfoquinovose synthase: SQD1 (18588070).
(3) UDP-6-sulfoquinovose + 1,2-Diacyl-sn-glycerol => Sulfoquinovosyldiacylglycerol. UDP-6-sulfoquinovose + 1,2-Diacyl-sn-glycerol <=> Sulfoquinovosyldiacylglycerol + UDP (R06867). Catalysed by sulfoquinovosyltransferase: SQD2 (18597586).

Further reactions:
- (2R)-3-Sulfolactate <=> 3-Sulfopyruvate. (2R)-3-Sulfolactate + NAD+ <=> 3-Sulfopyruvate + NADH + H+ (R07136, EC 1.1.1.37). Catalysed by malate dehydrogenase: 18603218, 18614398; malate dehydrogenase: MMDH1 (18594136), 18596725, MDH (18604702), 18607305, PMDH1 (18611372).

Modules complete in this genome:
- Sulfoquinovosyldiacylglycerol (SQDG) biosynthesis, glucose-1P => SQDG (M01048)
